Fatty acid biosynthesis in Paraburkholderia phytofirmans OLGA172

Class: Lipid metabolism. Proteins placed by automatic annotation (unreviewed entries).

Member: enoyl-[acyl-carrier-protein] reductase (NADH) (EC 1.3.1.9). Genes: AYM40_36450 (A0A160FXC4)
  a 2,3-saturated acyl-[ACP] + NAD(+) = a (2E)-enoyl-[ACP] + NADH + H(+) [RHEA:10240]
Member: enoyl-[acyl-carrier-protein] reductase (NADH) (EC 1.3.1.9); trans-2-enoyl-CoA reductase (NAD(+)) (EC 1.3.1.44). Genes: fabV (AYM40_10645, A0A167VYQ7)
  a 2,3-saturated acyl-[ACP] + NAD(+) = a (2E)-enoyl-[ACP] + NADH + H(+) [RHEA:10240]
  a 2,3-saturated acyl-CoA + NAD(+) = a (2E)-enoyl-CoA + NADH + H(+) [RHEA:18177]
Member: beta-ketoacyl-[acyl-carrier-protein] synthase III (EC 2.3.1.180). Genes: fabH (AYM40_14705, A0A167W1U8)
  malonyl-[ACP] + acetyl-CoA + H(+) = 3-oxobutanoyl-[ACP] + CO2 + CoA [RHEA:12080]
Member: 3-oxoacyl-[acyl-carrier-protein] reductase (EC 1.1.1.100). Genes: fabG (AYM40_14695, A0A160FLR8)
  a (3R)-hydroxyacyl-[ACP] + NADP(+) = a 3-oxoacyl-[ACP] + NADPH + H(+) [RHEA:17397]
Member: beta-ketoacyl-[acyl-carrier-protein] synthase I (EC 2.3.1.41); beta-ketoacyl-[acyl-carrier-protein] synthase II (EC 2.3.1.179). Genes: AYM40_14685 (A0A161IBH5)
  a fatty acyl-[ACP] + malonyl-[ACP] + H(+) = a 3-oxoacyl-[ACP] + holo-[ACP] + CO2 [RHEA:22836]
  (9Z)-hexadecenoyl-[ACP] + malonyl-[ACP] + H(+) = 3-oxo-(11Z)-octadecenoyl-[ACP] + holo-[ACP] + CO2 [RHEA:55040]
Other members. Genes: acpP (AYM40_14690, A0A160FM46), AYM40_17815 (A0A160FNY3), acpP (AYM40_15400, A0A161HYP7)
